Organism: Prasinoderma coloniale
Source: MapMan bin assignment (PLAZA 5.0)

Genes assigned to this bin (2):
- PRCOL_00002804
- PRCOL_00005552

MapMan bin: Protein homeostasis > proteolysis > metallopeptidase activities > FtsH endopeptidase activities > FtsH mitochondrial protease complexes > component FtsH4/11
Identifier: 19.4.5.8.1.1
Parent bin: Protein homeostasis > proteolysis > metallopeptidase activities > FtsH endopeptidase activities > FtsH mitochondrial protease complexes
